Gluconeogenesis in Alkalihalobacillus trypoxylicola

Class: Carbohydrate biosynthesis. Proteins placed by automatic annotation (unreviewed entries).

Member: glucose-6-phosphate isomerase (EC 5.3.1.9). Genes: pgi (AZF04_16210, A0A161Q8P6)
  alpha-D-glucose 6-phosphate = beta-D-fructose 6-phosphate [RHEA:11816]
Member: triose-phosphate isomerase (EC 5.3.1.1). Genes: tpiA (AZF04_18925, A0A162DT42)
  D-glyceraldehyde 3-phosphate = dihydroxyacetone phosphate [RHEA:18585]
Member: L-serine ammonia-lyase (EC 4.3.1.17). Genes: AZF04_01945 (A0A162F9Y3)
  L-serine = pyruvate + NH4(+) [RHEA:19169]
